Organism: Thermodesulfovibrio yellowstonii DSM 11347, genome GCF_000020985.1 (Other_Bacteria); 10 of 11 orthologous groups of one pathway present.

- PrsA, Phosphoribosylpyrophosphate synthetase (COG0462; EC 2.7.6.1): THEYE_RS07190 (WP_012546354.1, 314 aa)
- HisG, ATP phosphoribosyltransferase (COG0040; EC 2.4.2.17): THEYE_RS02170 (WP_012545705.1, 292 aa)
- HisI1, Phosphoribosyl-AMP cyclohydrolase (COG0139; EC 3.5.4.19): THEYE_RS03895 (WP_012546303.1, 111 aa)
- HisA, Phosphoribosylformimino-5-aminoimidazole carboxamide ribonucleotide (ProFAR) isomerase (COG0106; EC 5.3.1.16): THEYE_RS09660 (WP_012545163.1, 244 aa)
- HisF, Imidazole glycerol-phosphate, synthase subunit (COG0107; EC 4.3.2.10): THEYE_RS09670 (WP_012545004.1, 278 aa)
- HisH, Imidazole glycerol-phosphate synthase, glutamine amidotransferase subunit (COG0118; EC 4.3.2.10): THEYE_RS00340 (WP_012545834.1, 203 aa)
- HisB2, Imidazole glycerol-phosphate dehydratase (COG0131; EC 4.2.1.19): THEYE_RS04800 (WP_012546516.1, 191 aa)
- HisB1/GmhB, Histidinol phosphatase, HAD superfamily (COG0241; EC 3.1.3.15): THEYE_RS04675 (WP_012544960.1, 479 aa)
- HIS2, Histidinol phosphatase, PHP family (COG1387; EC 3.1.3.15): THEYE_RS03025 (WP_012545579.1, 216 aa)
- HisD, Histidinol dehydrogenase (COG0141; EC 1.1.1.23): THEYE_RS08980 (WP_012546313.1, 423 aa)
Not found in this genome: HisI2 (COG0140)

Pathway or system: Histidine biosynthesis.
